MapMan bin: Cell cycle organisation > DNA replication > telomere replication > telomerase ribonucleoprotein complex > reverse transcriptase protein component TERT
Species: Physcomitrium patens
Database: MapMan bin assignment (PLAZA 5.0)
Identifier: 13.2.5.1.1
Parent bin: Cell cycle organisation > DNA replication > telomere replication > telomerase ribonucleoprotein complex

Genes assigned to this bin (1):
- LOC112282743 (telomerase reverse transcriptase)
